One subsystem of Psychrobacter_glaciei_S33_bc28_testmultiplegenomes (TheMEMOLab/SalmonMicrobialGenomeAtlas_SMGA), a genome-scale metabolic model of Psychrobacter glaciei: 3 reactions and 4 genes.
The model file names no subsystems; reactions are grouped by the subsystem or pathway that their identifiers have in BiGG, VMH, KEGG or MetaCyc, so a group may be only a fragment of its pathway.

1. S 3 hydroxy 3 methylglutaryl CoA acetoacetate lyase acetyl CoA forming, EC 4.1.3.4
   Hydroxymethylglutaryl CoA <=> Acetyl-CoA + Acetoacetate  (cytosol)
   Genes: Psychrobacter_glaciei_S33_bc28__testmultiplegenomes.RAST.CDS.2172

2. succinyl CoA acetoacetate CoA transferase, EC 2.8.3.5
   Succinyl-CoA + Acetoacetate <=> Acetoacetyl-CoA + Succinate  (cytosol)
   Genes: Psychrobacter_glaciei_S33_bc28__testmultiplegenomes.RAST.CDS.817 or Psychrobacter_glaciei_S33_bc28__testmultiplegenomes.RAST.CDS.818

3. 3 Hydroxybutanoate NAD plus oxidoreductase, EC 1.1.1.30
   Nicotinamide adenine dinucleotide + (R)-3-Hydroxybutanoate <=> H+ + Nicotinamide adenine dinucleotide - reduced + Acetoacetate  (cytosol)
   Genes: Psychrobacter_glaciei_S33_bc28__testmultiplegenomes.RAST.CDS.816

Genes: Psychrobacter_glaciei_S33_bc28__testmultiplegenomes.RAST.CDS.817, Psychrobacter_glaciei_S33_bc28__testmultiplegenomes.RAST.CDS.818, Psychrobacter_glaciei_S33_bc28__testmultiplegenomes.RAST.CDS.2172, Psychrobacter_glaciei_S33_bc28__testmultiplegenomes.RAST.CDS.816

Subsystem: Synthesis and degradation of ketone bodies